MapMan bin: Nutrient uptake > metal homeostasis > iron > regulation > iron-binding sensor (HRZ/BRUTUS)
Species: Capsicum annuum
Database: MapMan bin assignment (PLAZA 5.0)
Identifier: 25.4.2.1.1
Parent bin: Nutrient uptake > metal homeostasis > iron > regulation

Genes assigned to this bin (2):
- CAN.G1425.22
- CAN.G610.58
